Purine nucleoside salvage in Roseivirga pacifica

Class: Purine metabolism. Proteins placed by automatic annotation (unreviewed entries).

Other members. Genes: SAMN05216290_3877 (A0A1I0RNC2)
